Organism: Sesamum indicum
Source: PlantRegMap
Method: promoter motif matches that lie in conserved elements or pass the FunTFBS conservation filter

Targets with a functional binding site (FunTFBS) (8):
LOC105161951, LOC105167130, LOC105167769, LOC105170272, LOC105171005, LOC105173710, LOC105171838, LOC105170483

Targets with a motif in a conserved element (32):
LOC105155242, LOC105156797, LOC105157615, LOC105157866, LOC105158248, LOC105159653, LOC105159973, LOC105160205, LOC105161319, LOC105161464, LOC105161881, LOC105162932, LOC105164770, LOC105165245, LOC105166019, LOC105166471, LOC105166705, LOC105166807, LOC105167891, LOC105170469, LOC105170583, LOC105172412, LOC105172524, LOC105173038, LOC105173642,
LOC105176572, LOC105178945, LOC105179563, LOC105179829, LOC105179995, LOC105180074, tRNA-Arg

Regulon: LOC105179497 targets
Product: heat shock transcription factor A4A
